Lelliottia_amnigena_S22_bc22_testmultiplegenomes (TheMEMOLab/SalmonMicrobialGenomeAtlas_SMGA): Transport (part 2 of 3)
Organism: Lelliottia amnigena
205 reactions and 395 genes.
The model file names no subsystems; reactions are grouped by the subsystem or pathway that their identifiers have in BiGG, VMH, KEGG or MetaCyc, so a group may be only a fragment of its pathway.

64. TRANS RXNBWI 115525cemaizeexpNA plus
   2 H+ [cytosol] + Sodium [extracellular space] <=> 2 H+ [extracellular space] + Sodium [cytosol]
   Genes: Lelliottia_amnigena_S22_bc22__testmultiplegenomes.RAST.CDS.2409 or Lelliottia_amnigena_S22_bc22__testmultiplegenomes.RAST.CDS.3754 or Lelliottia_amnigena_S22_bc22__testmultiplegenomes.RAST.CDS.2547 or Lelliottia_amnigena_S22_bc22__testmultiplegenomes.RAST.CDS.2107 or (Lelliottia_amnigena_S22_bc22__testmultiplegenomes.RAST.CDS.2374 or Lelliottia_amnigena_S22_bc22__testmultiplegenomes.RAST.CDS.2375) or Lelliottia_amnigena_S22_bc22__testmultiplegenomes.RAST.CDS.1677 or Lelliottia_amnigena_S22_bc22__testmultiplegenomes.RAST.CDS.3329 or Lelliottia_amnigena_S22_bc22__testmultiplegenomes.RAST.CDS.1617

65. D glucose transport via PEP Pyr PTS
   D-Glucose [extracellular space] + Phosphoenolpyruvate [cytosol] => Pyruvate [cytosol] + D-Glucose 6-phosphate [cytosol]
   Genes: Lelliottia_amnigena_S22_bc22__testmultiplegenomes.RAST.CDS.3790 or (Lelliottia_amnigena_S22_bc22__testmultiplegenomes.RAST.CDS.3706 or Lelliottia_amnigena_S22_bc22__testmultiplegenomes.RAST.CDS.3705 or Lelliottia_amnigena_S22_bc22__testmultiplegenomes.RAST.CDS.346 or Lelliottia_amnigena_S22_bc22__testmultiplegenomes.RAST.CDS.3707) or Lelliottia_amnigena_S22_bc22__testmultiplegenomes.RAST.CDS.3789 or (Lelliottia_amnigena_S22_bc22__testmultiplegenomes.RAST.CDS.627 or Lelliottia_amnigena_S22_bc22__testmultiplegenomes.RAST.CDS.1272) or (Lelliottia_amnigena_S22_bc22__testmultiplegenomes.RAST.CDS.3871 or Lelliottia_amnigena_S22_bc22__testmultiplegenomes.RAST.CDS.2115) or Lelliottia_amnigena_S22_bc22__testmultiplegenomes.RAST.CDS.3791 or (Lelliottia_amnigena_S22_bc22__testmultiplegenomes.RAST.CDS.1272 or Lelliottia_amnigena_S22_bc22__testmultiplegenomes.RAST.CDS.627) or (Lelliottia_amnigena_S22_bc22__testmultiplegenomes.RAST.CDS.3706 or Lelliottia_amnigena_S22_bc22__testmultiplegenomes.RAST.CDS.3705 or Lelliottia_amnigena_S22_bc22__testmultiplegenomes.RAST.CDS.346 or Lelliottia_amnigena_S22_bc22__testmultiplegenomes.RAST.CDS.3707)

66. Glucose 6 phosphate transport via phosphate antiport
   2 Phosphate [cytosol] + D-Glucose 6-phosphate [extracellular space] <=> 2 Phosphate [extracellular space] + D-Glucose 6-phosphate [cytosol]
   Genes: Lelliottia_amnigena_S22_bc22__testmultiplegenomes.RAST.CDS.2318

67. folate transport via proton simport
   Folate [extracellular space] + H+ [extracellular space] <=> H+ [cytosol] + Folate [cytosol]
   Genes: unknown gene

68. TRANS RXNBWI 115528ce
   Iron (Fe3+) [extracellular space] => Iron (Fe3+) [cytosol]
   Genes: Lelliottia_amnigena_S22_bc22__testmultiplegenomes.RAST.CDS.706 and Lelliottia_amnigena_S22_bc22__testmultiplegenomes.RAST.CDS.707

69. TRANS RXNBWI 115637cemaizeexpTHR
   H+ [extracellular space] + L-Threonine [extracellular space] <=> H+ [cytosol] + L-Threonine [cytosol]
   Genes: Lelliottia_amnigena_S22_bc22__testmultiplegenomes.RAST.CDS.3035 or Lelliottia_amnigena_S22_bc22__testmultiplegenomes.RAST.CDS.3034

70. TRANS RXNBWI 115637cemaizeexpTYR, EC 2.A.3.1.-
   H+ [extracellular space] + L-Tyrosine [extracellular space] <=> H+ [cytosol] + L-Tyrosine [cytosol]
   Genes: Lelliottia_amnigena_S22_bc22__testmultiplegenomes.RAST.CDS.1586 or Lelliottia_amnigena_S22_bc22__testmultiplegenomes.RAST.CDS.4321

71. TRANS RXNBWI 115637cemaizeexpPHE, EC 2.A.3.1.-
   H+ [extracellular space] + L-Phenylalanine [extracellular space] <=> H+ [cytosol] + L-Phenylalanine [cytosol]
   Genes: Lelliottia_amnigena_S22_bc22__testmultiplegenomes.RAST.CDS.1586 and (Lelliottia_amnigena_S22_bc22__testmultiplegenomes.RAST.CDS.1236 or Lelliottia_amnigena_S22_bc22__testmultiplegenomes.RAST.CDS.1237)

72. TRANS RXNBWI 115637cemaizeexpSER, EC 2.A.42.-.-
   H+ [extracellular space] + L-Serine [extracellular space] <=> H+ [cytosol] + L-Serine [cytosol]
   Genes: (Lelliottia_amnigena_S22_bc22__testmultiplegenomes.RAST.CDS.1914 or Lelliottia_amnigena_S22_bc22__testmultiplegenomes.RAST.CDS.1913) or (Lelliottia_amnigena_S22_bc22__testmultiplegenomes.RAST.CDS.3388 or Lelliottia_amnigena_S22_bc22__testmultiplegenomes.RAST.CDS.3387)

73. Nicotinate transport Plasma membrane
   Nicotinate [extracellular space] <=> Nicotinate [cytosol]
   Genes: unknown gene

74. Inorganic phosphate transporter, EC 2.A.20.-.-
   H+ [cytosol] + Phosphate [cytosol] => H+ [extracellular space] + Phosphate [extracellular space]
   Genes: Lelliottia_amnigena_S22_bc22__testmultiplegenomes.RAST.CDS.2658

75. phosphate transport inout via three Na plus symporter, EC 2.A.58.-.-
   3 Sodium [extracellular space] + Phosphate [extracellular space] => Phosphate [cytosol] + 3 Sodium [cytosol]
   Genes: Lelliottia_amnigena_S22_bc22__testmultiplegenomes.RAST.CDS.2088 or Lelliottia_amnigena_S22_bc22__testmultiplegenomes.RAST.CDS.2087

76. TRANS RXNBWI 115572cemaizeexpINOSINE
   H+ [extracellular space] + Inosine [extracellular space] <=> H+ [cytosol] + Inosine [cytosol]
   Genes: Lelliottia_amnigena_S22_bc22__testmultiplegenomes.RAST.CDS.3246 or Lelliottia_amnigena_S22_bc22__testmultiplegenomes.RAST.CDS.3247

77. Transport of deoxyadenosine extracellular
   Deoxyadenosine [extracellular space] + H+ [extracellular space] <=> H+ [cytosol] + Deoxyadenosine [cytosol]
   Genes: Lelliottia_amnigena_S22_bc22__testmultiplegenomes.RAST.CDS.3246 or Lelliottia_amnigena_S22_bc22__testmultiplegenomes.RAST.CDS.3247

78. TRANS RXN 203ce
   Adenosine [extracellular space] + H+ [extracellular space] <=> H+ [cytosol] + Adenosine [cytosol]
   Genes: Lelliottia_amnigena_S22_bc22__testmultiplegenomes.RAST.CDS.3247 or Lelliottia_amnigena_S22_bc22__testmultiplegenomes.RAST.CDS.3246

79. TRANS RXNBWI 115401cemaizeexpOH
   H2O [extracellular space] <=> H2O [cytosol]
   Genes: Lelliottia_amnigena_S22_bc22__testmultiplegenomes.RAST.CDS.880 or Lelliottia_amnigena_S22_bc22__testmultiplegenomes.RAST.CDS.881

80. TRANS RXN 173ce
   Ammonium [extracellular space] <=> Ammonium [cytosol]
   Genes: Lelliottia_amnigena_S22_bc22__testmultiplegenomes.RAST.CDS.1349

81. CO2 transporter via diffusion
   CO2 [extracellular space] <=> CO2 [cytosol]
   Genes: unknown gene

82. TRANS RXNAVI 26568ce
   O2 [extracellular space] => O2 [cytosol]
   Genes: unknown gene

83. acetate reversible transport via proton symport, EC 2.A.1.13.-
   Acetate [extracellular space] + H+ [extracellular space] <=> H+ [cytosol] + Acetate [cytosol]
   Genes: Lelliottia_amnigena_S22_bc22__testmultiplegenomes.RAST.CDS.1680

84. TRANS RXN 198ce
   Adenine [extracellular space] + H+ [extracellular space] <=> H+ [cytosol] + Adenine [cytosol]
   Genes: Lelliottia_amnigena_S22_bc22__testmultiplegenomes.RAST.CDS.2366 or (Lelliottia_amnigena_S22_bc22__testmultiplegenomes.RAST.CDS.3247 or Lelliottia_amnigena_S22_bc22__testmultiplegenomes.RAST.CDS.3246)

85. D alanine transport via proton symport, EC 2.A.3.1.-
   D-Alanine [extracellular space] + H+ [extracellular space] <=> H+ [cytosol] + D-Alanine [cytosol]
   Genes: (Lelliottia_amnigena_S22_bc22__testmultiplegenomes.RAST.CDS.1913 or Lelliottia_amnigena_S22_bc22__testmultiplegenomes.RAST.CDS.1914) or (Lelliottia_amnigena_S22_bc22__testmultiplegenomes.RAST.CDS.1914 or Lelliottia_amnigena_S22_bc22__testmultiplegenomes.RAST.CDS.1913)

86. TRANS RXNBWI 115637cemaizeexpL ALPHA ALANINE
   L-Alanine [extracellular space] + H+ [extracellular space] <=> H+ [cytosol] + L-Alanine [cytosol]
   Genes: Lelliottia_amnigena_S22_bc22__testmultiplegenomes.RAST.CDS.1688

87. TRANS RXNBWI 115637cemaizeexpASN
   L-Asparagine [extracellular space] + H+ [extracellular space] <=> H+ [cytosol] + L-Asparagine [cytosol]
   Genes: Lelliottia_amnigena_S22_bc22__testmultiplegenomes.RAST.CDS.4784

88. butanesulfonate transport via ABC system
   ATP [cytosol] + H2O [cytosol] + Butanesulfonate [extracellular space] => H+ [cytosol] + ADP [cytosol] + Phosphate [cytosol] + Butanesulfonate [cytosol]
   Genes: (Lelliottia_amnigena_S22_bc22__testmultiplegenomes.RAST.CDS.800 or Lelliottia_amnigena_S22_bc22__testmultiplegenomes.RAST.CDS.801) or (Lelliottia_amnigena_S22_bc22__testmultiplegenomes.RAST.CDS.803 or Lelliottia_amnigena_S22_bc22__testmultiplegenomes.RAST.CDS.804) or Lelliottia_amnigena_S22_bc22__testmultiplegenomes.RAST.CDS.805

89. calcium transport inout via proton antiporter, EC 2.A.19.-.-
   H+ [extracellular space] + Calcium [cytosol] <=> H+ [cytosol] + Calcium [extracellular space]
   Genes: Lelliottia_amnigena_S22_bc22__testmultiplegenomes.RAST.CDS.2956 or Lelliottia_amnigena_S22_bc22__testmultiplegenomes.RAST.CDS.4499

90. Cadmium translocating P type ATPase, EC 3.6.3.3, 3.6.3.46, 3.A.3.-.-
   ATP [cytosol] + H2O [cytosol] + Cadmium [cytosol] => H+ [cytosol] + ADP [cytosol] + Phosphate [cytosol] + Cadmium [extracellular space]
   Genes: Lelliottia_amnigena_S22_bc22__testmultiplegenomes.RAST.CDS.2684 or Lelliottia_amnigena_S22_bc22__testmultiplegenomes.RAST.CDS.2683 or Lelliottia_amnigena_S22_bc22__testmultiplegenomes.RAST.CDS.1299

91. cadminum transport out via antiport
   H+ [extracellular space] + Potassium [extracellular space] + Cadmium [cytosol] <=> H+ [cytosol] + Cadmium [extracellular space] + Potassium [cytosol]
   Genes: Lelliottia_amnigena_S22_bc22__testmultiplegenomes.RAST.CDS.1022

92. TRANS RXN 187ce, EC 1.A.1.-.-
   Potassium [cytosol] => Potassium [extracellular space]
   Genes: Lelliottia_amnigena_S22_bc22__testmultiplegenomes.RAST.CDS.962

93. ZN2t4
   H+ [extracellular space] + Potassium [extracellular space] + Zinc [cytosol] <=> H+ [cytosol] + Zinc [extracellular space] + Potassium [cytosol]
   Genes: Lelliottia_amnigena_S22_bc22__testmultiplegenomes.RAST.CDS.1022

94. TRANS RXN 3ce, EC 2.A.37.-.-
   H+ [extracellular space] + Potassium [extracellular space] <=> H+ [cytosol] + Potassium [cytosol]
   Genes: Lelliottia_amnigena_S22_bc22__testmultiplegenomes.RAST.CDS.2851 or Lelliottia_amnigena_S22_bc22__testmultiplegenomes.RAST.CDS.2400 or (Lelliottia_amnigena_S22_bc22__testmultiplegenomes.RAST.CDS.2599 or Lelliottia_amnigena_S22_bc22__testmultiplegenomes.RAST.CDS.2600)

95. TRANS RXNBWI 115525cemaizeexpK plus, EC 2.A.37.-.-
   H+ [extracellular space] + Potassium [cytosol] => H+ [cytosol] + Potassium [extracellular space]
   Genes: Lelliottia_amnigena_S22_bc22__testmultiplegenomes.RAST.CDS.2803 or (Lelliottia_amnigena_S22_bc22__testmultiplegenomes.RAST.CDS.1660 or Lelliottia_amnigena_S22_bc22__testmultiplegenomes.RAST.CDS.1659)

96. K plus importing ATPase, EC 3.6.3.10, 3.6.3.12, 7.2.2.d
   ATP [cytosol] + H2O [cytosol] + Potassium [extracellular space] => H+ [cytosol] + ADP [cytosol] + Phosphate [cytosol] + Potassium [cytosol]
   Genes: Lelliottia_amnigena_S22_bc22__testmultiplegenomes.RAST.CDS.1057 or Lelliottia_amnigena_S22_bc22__testmultiplegenomes.RAST.CDS.1058 or Lelliottia_amnigena_S22_bc22__testmultiplegenomes.RAST.CDS.1056

97. zinc transport via ABC system, EC 3.A.1.15.-, 7.2.2.s
   ATP [cytosol] + H2O [cytosol] + Zinc [extracellular space] => H+ [cytosol] + ADP [cytosol] + Phosphate [cytosol] + Zinc [cytosol]
   Genes: (Lelliottia_amnigena_S22_bc22__testmultiplegenomes.RAST.CDS.4388 or Lelliottia_amnigena_S22_bc22__testmultiplegenomes.RAST.CDS.3470) or (Lelliottia_amnigena_S22_bc22__testmultiplegenomes.RAST.CDS.3469 or Lelliottia_amnigena_S22_bc22__testmultiplegenomes.RAST.CDS.4386) or (Lelliottia_amnigena_S22_bc22__testmultiplegenomes.RAST.CDS.4387 or Lelliottia_amnigena_S22_bc22__testmultiplegenomes.RAST.CDS.3468)

98. oligopeptide transporting ATPase, EC 3.6.3.23, 3.A.1.5.-
   ATP [cytosol] + H2O [cytosol] + Cys Gly [extracellular space] => H+ [cytosol] + ADP [cytosol] + Phosphate [cytosol] + Cys Gly [cytosol]
   Genes: Lelliottia_amnigena_S22_bc22__testmultiplegenomes.RAST.CDS.2129 or Lelliottia_amnigena_S22_bc22__testmultiplegenomes.RAST.CDS.2127 or (Lelliottia_amnigena_S22_bc22__testmultiplegenomes.RAST.CDS.2131 or Lelliottia_amnigena_S22_bc22__testmultiplegenomes.RAST.CDS.2132) or Lelliottia_amnigena_S22_bc22__testmultiplegenomes.RAST.CDS.2130 or Lelliottia_amnigena_S22_bc22__testmultiplegenomes.RAST.CDS.2128

99. ethanesulfonate transport via ABC system
   ATP [cytosol] + H2O [cytosol] + Ethanesulfonate [extracellular space] => H+ [cytosol] + ADP [cytosol] + Phosphate [cytosol] + Ethanesulfonate [cytosol]
   Genes: (Lelliottia_amnigena_S22_bc22__testmultiplegenomes.RAST.CDS.800 or Lelliottia_amnigena_S22_bc22__testmultiplegenomes.RAST.CDS.801) or (Lelliottia_amnigena_S22_bc22__testmultiplegenomes.RAST.CDS.803 or Lelliottia_amnigena_S22_bc22__testmultiplegenomes.RAST.CDS.804) or Lelliottia_amnigena_S22_bc22__testmultiplegenomes.RAST.CDS.805

100. formate transport in via proton symport
   Formate [extracellular space] + H+ [extracellular space] <=> H+ [cytosol] + Formate [cytosol]
   Genes: Lelliottia_amnigena_S22_bc22__testmultiplegenomes.RAST.CDS.846 or Lelliottia_amnigena_S22_bc22__testmultiplegenomes.RAST.CDS.845

101. formate dehydrogenase quinone 8 2 protons, EC 1.2.2.1
   3 H+ [cytosol] + Formate [cytosol] + Ubiquinone-8 [cytosol] => 2 H+ [extracellular space] + CO2 [cytosol] + Ubiquinol-8 [cytosol]
   Genes: (Lelliottia_amnigena_S22_bc22__testmultiplegenomes.RAST.CDS.4833 or Lelliottia_amnigena_S22_bc22__testmultiplegenomes.RAST.CDS.4832) and (Lelliottia_amnigena_S22_bc22__testmultiplegenomes.RAST.CDS.2028 or Lelliottia_amnigena_S22_bc22__testmultiplegenomes.RAST.CDS.2027 or Lelliottia_amnigena_S22_bc22__testmultiplegenomes.RAST.CDS.432 or Lelliottia_amnigena_S22_bc22__testmultiplegenomes.RAST.CDS.433) and (Lelliottia_amnigena_S22_bc22__testmultiplegenomes.RAST.CDS.437 or Lelliottia_amnigena_S22_bc22__testmultiplegenomes.RAST.CDS.2444 or Lelliottia_amnigena_S22_bc22__testmultiplegenomes.RAST.CDS.2445 or Lelliottia_amnigena_S22_bc22__testmultiplegenomes.RAST.CDS.438) and Lelliottia_amnigena_S22_bc22__testmultiplegenomes.RAST.CDS.2443 and Lelliottia_amnigena_S22_bc22__testmultiplegenomes.RAST.CDS.2442 and (Lelliottia_amnigena_S22_bc22__testmultiplegenomes.RAST.CDS.436 or Lelliottia_amnigena_S22_bc22__testmultiplegenomes.RAST.CDS.4834) and (Lelliottia_amnigena_S22_bc22__testmultiplegenomes.RAST.CDS.4835 or Lelliottia_amnigena_S22_bc22__testmultiplegenomes.RAST.CDS.434 or Lelliottia_amnigena_S22_bc22__testmultiplegenomes.RAST.CDS.435)

102. Transport of dicarboxylates extracellular, EC 2.A.56.-.-
   Fumarate [extracellular space] + H+ [extracellular space] <=> H+ [cytosol] + Fumarate [cytosol]
   Genes: Lelliottia_amnigena_S22_bc22__testmultiplegenomes.RAST.CDS.2628 or Lelliottia_amnigena_S22_bc22__testmultiplegenomes.RAST.CDS.1126 or (Lelliottia_amnigena_S22_bc22__testmultiplegenomes.RAST.CDS.4333 or Lelliottia_amnigena_S22_bc22__testmultiplegenomes.RAST.CDS.4334) or Lelliottia_amnigena_S22_bc22__testmultiplegenomes.RAST.CDS.2680 or Lelliottia_amnigena_S22_bc22__testmultiplegenomes.RAST.CDS.1976

103. D gluconate transport via proton symport reversible
   D-Gluconate [extracellular space] + H+ [extracellular space] <=> H+ [cytosol] + D-Gluconate [cytosol]
   Genes: Lelliottia_amnigena_S22_bc22__testmultiplegenomes.RAST.CDS.2734

104. D glucarate transport via proton symport reversible, EC 2.A.3.1.-
   D-Glucarate [extracellular space] + H+ [extracellular space] <=> H+ [cytosol] + D-Glucarate [cytosol]
   Genes: Lelliottia_amnigena_S22_bc22__testmultiplegenomes.RAST.CDS.3027 or Lelliottia_amnigena_S22_bc22__testmultiplegenomes.RAST.CDS.3396

105. D glucuronate transport via proton symport reversible, EC 2.A.1.14.-
   D-Glucuronate [extracellular space] + H+ [extracellular space] <=> H+ [cytosol] + D-Glucuronate [cytosol]
   Genes: Lelliottia_amnigena_S22_bc22__testmultiplegenomes.RAST.CDS.3052 or Lelliottia_amnigena_S22_bc22__testmultiplegenomes.RAST.CDS.943 or Lelliottia_amnigena_S22_bc22__testmultiplegenomes.RAST.CDS.3053

106. TRANS RXNBWI 115637cemaizeexpGLY, EC 2.A.3.1.-
   Glycine [extracellular space] + H+ [extracellular space] <=> H+ [cytosol] + Glycine [cytosol]
   Genes: Lelliottia_amnigena_S22_bc22__testmultiplegenomes.RAST.CDS.1688 or (Lelliottia_amnigena_S22_bc22__testmultiplegenomes.RAST.CDS.1913 or Lelliottia_amnigena_S22_bc22__testmultiplegenomes.RAST.CDS.1914)

107. hexanesulfonate transport via ABC system
   ATP [cytosol] + H2O [cytosol] + Hexanesulfonate [extracellular space] => H+ [cytosol] + ADP [cytosol] + Phosphate [cytosol] + Hexanesulfonate [cytosol]
   Genes: (Lelliottia_amnigena_S22_bc22__testmultiplegenomes.RAST.CDS.800 or Lelliottia_amnigena_S22_bc22__testmultiplegenomes.RAST.CDS.801) or (Lelliottia_amnigena_S22_bc22__testmultiplegenomes.RAST.CDS.804 or Lelliottia_amnigena_S22_bc22__testmultiplegenomes.RAST.CDS.803) or Lelliottia_amnigena_S22_bc22__testmultiplegenomes.RAST.CDS.805

108. Isethionate transport via ABC system
   ATP [cytosol] + H2O [cytosol] + Isethionic acid [extracellular space] => H+ [cytosol] + ADP [cytosol] + Phosphate [cytosol] + Isethionic acid [cytosol]
   Genes: (Lelliottia_amnigena_S22_bc22__testmultiplegenomes.RAST.CDS.800 or Lelliottia_amnigena_S22_bc22__testmultiplegenomes.RAST.CDS.801) or (Lelliottia_amnigena_S22_bc22__testmultiplegenomes.RAST.CDS.803 or Lelliottia_amnigena_S22_bc22__testmultiplegenomes.RAST.CDS.804) or Lelliottia_amnigena_S22_bc22__testmultiplegenomes.RAST.CDS.805

109. L lactate reversible transport via proton symport
   H+ [extracellular space] + L-Lactate [extracellular space] <=> H+ [cytosol] + L-Lactate [cytosol]
   Genes: Lelliottia_amnigena_S22_bc22__testmultiplegenomes.RAST.CDS.2193 or Lelliottia_amnigena_S22_bc22__testmultiplegenomes.RAST.CDS.2194

110. D malate transport in via proton symport
   H+ [extracellular space] + D-Malate [extracellular space] <=> H+ [cytosol] + D-Malate [cytosol]
   Genes: Lelliottia_amnigena_S22_bc22__testmultiplegenomes.RAST.CDS.2628

111. Maltose permease MAL31, EC 2.A.56.-.-
   H+ [extracellular space] + L-Malate [extracellular space] <=> H+ [cytosol] + L-Malate [cytosol]
   Genes: (Lelliottia_amnigena_S22_bc22__testmultiplegenomes.RAST.CDS.4334 or Lelliottia_amnigena_S22_bc22__testmultiplegenomes.RAST.CDS.4333) or Lelliottia_amnigena_S22_bc22__testmultiplegenomes.RAST.CDS.1976

112. ATP phosphohydrolase disaccharide importing, EC 3.6.3.18
   ATP [cytosol] + H2O [cytosol] + Maltotriose [extracellular space] => H+ [cytosol] + ADP [cytosol] + Phosphate [cytosol] + Maltotriose [cytosol]
   Genes: Lelliottia_amnigena_S22_bc22__testmultiplegenomes.RAST.CDS.2069 or Lelliottia_amnigena_S22_bc22__testmultiplegenomes.RAST.CDS.2070

113. L methionine S oxide transport via ABC system
   ATP [cytosol] + H2O [cytosol] + L-Methionine Sulfoxide [extracellular space] => H+ [cytosol] + ADP [cytosol] + Phosphate [cytosol] + L-Methionine Sulfoxide [cytosol]
   Genes: (Lelliottia_amnigena_S22_bc22__testmultiplegenomes.RAST.CDS.408 or Lelliottia_amnigena_S22_bc22__testmultiplegenomes.RAST.CDS.1498 or Lelliottia_amnigena_S22_bc22__testmultiplegenomes.RAST.CDS.1285) and (Lelliottia_amnigena_S22_bc22__testmultiplegenomes.RAST.CDS.1500 or Lelliottia_amnigena_S22_bc22__testmultiplegenomes.RAST.CDS.406 or Lelliottia_amnigena_S22_bc22__testmultiplegenomes.RAST.CDS.1287 or Lelliottia_amnigena_S22_bc22__testmultiplegenomes.RAST.CDS.407 or Lelliottia_amnigena_S22_bc22__testmultiplegenomes.RAST.CDS.1499)

114. L methionine R oxide transport via ABC system
   ATP [cytosol] + H2O [cytosol] + L-methionine-R-sulfoxide [extracellular space] => H+ [cytosol] + ADP [cytosol] + Phosphate [cytosol] + L-methionine-R-sulfoxide [cytosol]
   Genes: (Lelliottia_amnigena_S22_bc22__testmultiplegenomes.RAST.CDS.408 or Lelliottia_amnigena_S22_bc22__testmultiplegenomes.RAST.CDS.1498 or Lelliottia_amnigena_S22_bc22__testmultiplegenomes.RAST.CDS.1285) and (Lelliottia_amnigena_S22_bc22__testmultiplegenomes.RAST.CDS.406 or Lelliottia_amnigena_S22_bc22__testmultiplegenomes.RAST.CDS.1500 or Lelliottia_amnigena_S22_bc22__testmultiplegenomes.RAST.CDS.1499 or Lelliottia_amnigena_S22_bc22__testmultiplegenomes.RAST.CDS.1287 or Lelliottia_amnigena_S22_bc22__testmultiplegenomes.RAST.CDS.407)

115. manganese transport in via proton symport, EC 2.A.55.-.-
   H+ [extracellular space] + Manganese [extracellular space] => H+ [cytosol] + Manganese [cytosol]
   Genes: Lelliottia_amnigena_S22_bc22__testmultiplegenomes.RAST.CDS.3810 or Lelliottia_amnigena_S22_bc22__testmultiplegenomes.RAST.CDS.3809

116. methanesulfonate transport via ABC system
   ATP [cytosol] + H2O [cytosol] + Methanesulfonate [extracellular space] => H+ [cytosol] + ADP [cytosol] + Phosphate [cytosol] + Methanesulfonate [cytosol]
   Genes: (Lelliottia_amnigena_S22_bc22__testmultiplegenomes.RAST.CDS.800 or Lelliottia_amnigena_S22_bc22__testmultiplegenomes.RAST.CDS.801) or (Lelliottia_amnigena_S22_bc22__testmultiplegenomes.RAST.CDS.803 or Lelliottia_amnigena_S22_bc22__testmultiplegenomes.RAST.CDS.804) or Lelliottia_amnigena_S22_bc22__testmultiplegenomes.RAST.CDS.805

117. nitrite transport in via proton symport reversible
   H+ [extracellular space] + Nitrite [extracellular space] <=> H+ [cytosol] + Nitrite [cytosol]
   Genes: Lelliottia_amnigena_S22_bc22__testmultiplegenomes.RAST.CDS.4523 or Lelliottia_amnigena_S22_bc22__testmultiplegenomes.RAST.CDS.4825

118. nitrate transport in via proton symport
   H+ [extracellular space] + Nitrate [extracellular space] => H+ [cytosol] + Nitrate [cytosol]
   Genes: Lelliottia_amnigena_S22_bc22__testmultiplegenomes.RAST.CDS.4523 or Lelliottia_amnigena_S22_bc22__testmultiplegenomes.RAST.CDS.4825

119. Nitrate reductase Ubiquinol 8 periplasm, EC 1.7.99.4
   2 H+ [cytosol] + Nitrate [cytosol] + Ubiquinol-8 [cytosol] => H2O [cytosol] + 2 H+ [extracellular space] + Nitrite [cytosol] + Ubiquinone-8 [cytosol]
   Genes: ((Lelliottia_amnigena_S22_bc22__testmultiplegenomes.RAST.CDS.4526 or Lelliottia_amnigena_S22_bc22__testmultiplegenomes.RAST.CDS.4822) and (Lelliottia_amnigena_S22_bc22__testmultiplegenomes.RAST.CDS.4823 or Lelliottia_amnigena_S22_bc22__testmultiplegenomes.RAST.CDS.4525) and (Lelliottia_amnigena_S22_bc22__testmultiplegenomes.RAST.CDS.4527 or Lelliottia_amnigena_S22_bc22__testmultiplegenomes.RAST.CDS.4821) and (Lelliottia_amnigena_S22_bc22__testmultiplegenomes.RAST.CDS.4824 or Lelliottia_amnigena_S22_bc22__testmultiplegenomes.RAST.CDS.4524)) or Lelliottia_amnigena_S22_bc22__testmultiplegenomes.RAST.CDS.4517

120. Nitrate reductase Menaquinol 8 periplasm
   2 H+ [cytosol] + Nitrate [cytosol] + Menaquinol 8 [cytosol] => H2O [cytosol] + 2 H+ [extracellular space] + Nitrite [cytosol] + Menaquinone 8 [cytosol]
   Genes: ((Lelliottia_amnigena_S22_bc22__testmultiplegenomes.RAST.CDS.4526 or Lelliottia_amnigena_S22_bc22__testmultiplegenomes.RAST.CDS.4822) and (Lelliottia_amnigena_S22_bc22__testmultiplegenomes.RAST.CDS.4525 or Lelliottia_amnigena_S22_bc22__testmultiplegenomes.RAST.CDS.4823) and (Lelliottia_amnigena_S22_bc22__testmultiplegenomes.RAST.CDS.4524 or Lelliottia_amnigena_S22_bc22__testmultiplegenomes.RAST.CDS.4824) and (Lelliottia_amnigena_S22_bc22__testmultiplegenomes.RAST.CDS.4527 or Lelliottia_amnigena_S22_bc22__testmultiplegenomes.RAST.CDS.4821)) or Lelliottia_amnigena_S22_bc22__testmultiplegenomes.RAST.CDS.4517 or (Lelliottia_amnigena_S22_bc22__testmultiplegenomes.RAST.CDS.2777 or Lelliottia_amnigena_S22_bc22__testmultiplegenomes.RAST.CDS.4516 or Lelliottia_amnigena_S22_bc22__testmultiplegenomes.RAST.CDS.4515)

121. Nitrate reductase cytochrome c type 2 protons translocated
   3 H+ [extracellular space] + Nitrate [cytosol] + cytcr [cytosol] => H2O [cytosol] + Nitrite [cytosol] + cytcox [cytosol]
   Genes: (Lelliottia_amnigena_S22_bc22__testmultiplegenomes.RAST.CDS.4525 or Lelliottia_amnigena_S22_bc22__testmultiplegenomes.RAST.CDS.4823) or Lelliottia_amnigena_S22_bc22__testmultiplegenomes.RAST.CDS.2776 or (Lelliottia_amnigena_S22_bc22__testmultiplegenomes.RAST.CDS.4822 or Lelliottia_amnigena_S22_bc22__testmultiplegenomes.RAST.CDS.4526) or (Lelliottia_amnigena_S22_bc22__testmultiplegenomes.RAST.CDS.4527 or Lelliottia_amnigena_S22_bc22__testmultiplegenomes.RAST.CDS.4821) or (Lelliottia_amnigena_S22_bc22__testmultiplegenomes.RAST.CDS.4824 or Lelliottia_amnigena_S22_bc22__testmultiplegenomes.RAST.CDS.4524) or Lelliottia_amnigena_S22_bc22__testmultiplegenomes.RAST.CDS.4517 or (Lelliottia_amnigena_S22_bc22__testmultiplegenomes.RAST.CDS.4516 or Lelliottia_amnigena_S22_bc22__testmultiplegenomes.RAST.CDS.2777 or Lelliottia_amnigena_S22_bc22__testmultiplegenomes.RAST.CDS.4515)

122. riboflavin transport in via proton symport
   H+ [extracellular space] + Riboflavin [extracellular space] <=> H+ [cytosol] + Riboflavin [cytosol]
   Genes: unknown gene

123. L rhamnose transport via proton symport
   H+ [extracellular space] + L-Rhamnose [extracellular space] <=> H+ [cytosol] + L-Rhamnose [cytosol]
   Genes: Lelliottia_amnigena_S22_bc22__testmultiplegenomes.RAST.CDS.2466

124. D serine transport via proton symport, EC 2.A.3.1.-
   H+ [extracellular space] + D-Serine [extracellular space] <=> H+ [cytosol] + D-Serine [cytosol]
   Genes: Lelliottia_amnigena_S22_bc22__testmultiplegenomes.RAST.CDS.1913 or Lelliottia_amnigena_S22_bc22__testmultiplegenomes.RAST.CDS.1914

125. sulfoacetate transport via ABC system
   ATP [cytosol] + H2O [cytosol] + Sulfoacetate [extracellular space] => H+ [cytosol] + ADP [cytosol] + Phosphate [cytosol] + Sulfoacetate [cytosol]
   Genes: (Lelliottia_amnigena_S22_bc22__testmultiplegenomes.RAST.CDS.800 or Lelliottia_amnigena_S22_bc22__testmultiplegenomes.RAST.CDS.801) or (Lelliottia_amnigena_S22_bc22__testmultiplegenomes.RAST.CDS.803 or Lelliottia_amnigena_S22_bc22__testmultiplegenomes.RAST.CDS.804) or Lelliottia_amnigena_S22_bc22__testmultiplegenomes.RAST.CDS.805

126. thymine transport inout via proton symport
   H+ [extracellular space] + Thymine [extracellular space] <=> H+ [cytosol] + Thymine [cytosol]
   Genes: Lelliottia_amnigena_S22_bc22__testmultiplegenomes.RAST.CDS.726

127. TRANS RXNBWI 115637cemaizeexpTRP, EC 2.A.3.1.-
   H+ [extracellular space] + L-Tryptophan [extracellular space] <=> H+ [cytosol] + L-Tryptophan [cytosol]
   Genes: Lelliottia_amnigena_S22_bc22__testmultiplegenomes.RAST.CDS.2990 or Lelliottia_amnigena_S22_bc22__testmultiplegenomes.RAST.CDS.1586

128. D galacturonate transport via proton symport reversible, EC 2.A.1.14.-
   D-Galacturonate [extracellular space] + H+ [extracellular space] <=> H+ [cytosol] + D-Galacturonate [cytosol]
   Genes: Lelliottia_amnigena_S22_bc22__testmultiplegenomes.RAST.CDS.3053 or Lelliottia_amnigena_S22_bc22__testmultiplegenomes.RAST.CDS.943 or Lelliottia_amnigena_S22_bc22__testmultiplegenomes.RAST.CDS.3052

129. 2 dehydro 3 deoxy D gluconate transport via proton symport reversible
   2-Dehydro-3-deoxy-D-gluconate [extracellular space] + H+ [extracellular space] <=> H+ [cytosol] + 2-Dehydro-3-deoxy-D-gluconate [cytosol]
   Genes: Lelliottia_amnigena_S22_bc22__testmultiplegenomes.RAST.CDS.1994

130. Transport of putrescine extracellular
   H+ [extracellular space] + Putrescine [extracellular space] => H+ [cytosol] + Putrescine [cytosol]
   Genes: (Lelliottia_amnigena_S22_bc22__testmultiplegenomes.RAST.CDS.4126 or Lelliottia_amnigena_S22_bc22__testmultiplegenomes.RAST.CDS.4125) or Lelliottia_amnigena_S22_bc22__testmultiplegenomes.RAST.CDS.1063

131. Adenosylcobalamin transport via ABC system periplasm, EC 3.6.3.33
   ATP [cytosol] + H2O [cytosol] + Adenosylcobalamin [extracellular space] => H+ [cytosol] + ADP [cytosol] + Phosphate [cytosol] + Adenosylcobalamin [cytosol]
   Genes: Lelliottia_amnigena_S22_bc22__testmultiplegenomes.RAST.CDS.482 or (Lelliottia_amnigena_S22_bc22__testmultiplegenomes.RAST.CDS.1540 or Lelliottia_amnigena_S22_bc22__testmultiplegenomes.RAST.CDS.1539) or Lelliottia_amnigena_S22_bc22__testmultiplegenomes.RAST.CDS.457